Regulon: ORGLA01G0258000 targets (part 1 of 2)
Species: Oryza glaberrima
Database: PlantRegMap

Genes with the motif in their promoter (2110):
EPlOGLG00000034036 ORGLA04G0057800 EPlOGLG00000031970 ORGLA04G0031800 ORGLA01G0207100 EPlOGLG00000001436 EPlOGLG00000029798 EPlOGLG00000033497 ORGLA07G0173400 EPlOGLG00000003350 EPlOGLG00000004635 ORGLA10G0131500 ORGLA03G0083200 EPlOGLG00000003597 EPlOGLG00000001532 EPlOGLG00000004600 EPlOGLG00000034967 ORGLA12G0177600 EPlOGLG00000003364 ORGLA02G0322600 EPlOGLG00000007276 EPlOGLG00000003213 EPlOGLG00000008415 EPlOGLG00000039148 EPlOGLG00000019445
ORGLA04G0219800 EPlOGLG00000006326 ORGLA07G0043900 ORGLA08G0211500 ORGLA07G0140200 EPlOGLG00000027790 EPlOGLG00000027237 ORGLA05G0092900 ORGLA12G0074400 EPlOGLG00000003540 EPlOGLG00000003471 EPlOGLG00000006767 EPlOGLG00000003510 EPlOGLG00000004181 ORGLA12G0091200 EPlOGLG00000019685 EPlOGLG00000006682 EPlOGLG00000000338 ORGLA09G0132000 EPlOGLG00000001509 EPlOGLG00000003403 EPlOGLG00000021414 EPlOGLG00000009668 EPlOGLG00000008275 EPlOGLG00000020808
EPlOGLG00000035611 EPlOGLG00000025698 EPlOGLG00000032017 EPlOGLG00000007606 EPlOGLG00000035557 EPlOGLG00000003511 EPlOGLG00000002045 EPlOGLG00000025002 EPlOGLG00000033875 ORGLA05G0086400 EPlOGLG00000015803 ORGLA08G0176100 EPlOGLG00000014916 ORGLA09G0116400 ORGLA01G0172700 EPlOGLG00000040769 EPlOGLG00000009821 EPlOGLG00000003189 EPlOGLG00000026244 EPlOGLG00000014294 EPlOGLG00000034747 EPlOGLG00000035978 EPlOGLG00000018197 EPlOGLG00000034314 EPlOGLG00000003174
EPlOGLG00000034706 ORGLA08G0160900 EPlOGLG00000007886 EPlOGLG00000007768 ORGLA01G0125000 EPlOGLG00000004300 EPlOGLG00000004190 EPlOGLG00000008950 EPlOGLG00000018119 EPlOGLG00000004178 EPlOGLG00000029819 EPlOGLG00000006214 EPlOGLG00000006442 ORGLA03G0176000 EPlOGLG00000040788 ORGLA04G0236000 ORGLA07G0080000 ORGLA08G0036000 ORGLA05G0210400 EPlOGLG00000022932 EPlOGLG00000007138 EPlOGLG00000021708 EPlOGLG00000011934 EPlOGLG00000021421 ORGLA04G0103300
EPlOGLG00000004769 EPlOGLG00000007678 EPlOGLG00000010934 EPlOGLG00000003267 EPlOGLG00000004486 EPlOGLG00000005818 EPlOGLG00000022289 ORGLA01G0154700 EPlOGLG00000021969 EPlOGLG00000019336 EPlOGLG00000021426 EPlOGLG00000011559 EPlOGLG00000021531 ORGLA03G0363800 EPlOGLG00000040093 EPlOGLG00000016252 EPlOGLG00000016464 EPlOGLG00000039760 EPlOGLG00000009715 ORGLA04G0235600 EPlOGLG00000028463 EPlOGLG00000009379 EPlOGLG00000037051 EPlOGLG00000000784 EPlOGLG00000031057
EPlOGLG00000005091 EPlOGLG00000012096 EPlOGLG00000016830 EPlOGLG00000003384 EPlOGLG00000033815 ORGLA01G0091000 EPlOGLG00000013304 ORGLA06G0162000 EPlOGLG00000015481 EPlOGLG00000003256 ORGLA02G0226500 ORGLA08G0000900 EPlOGLG00000003845 EPlOGLG00000029062 EPlOGLG00000027088 EPlOGLG00000020714 ORGLA03G0228900 EPlOGLG00000003370 ORGLA01G0217300 ORGLA12G0020600 EPlOGLG00000008750 EPlOGLG00000016664 EPlOGLG00000003963 EPlOGLG00000022563 ORGLA12G0177400
EPlOGLG00000018984 ORGLA06G0037300 EPlOGLG00000026855 EPlOGLG00000020454 EPlOGLG00000001027 EPlOGLG00000034920 ORGLA10G0096400 EPlOGLG00000004088 EPlOGLG00000022990 EPlOGLG00000037264 EPlOGLG00000003280 EPlOGLG00000002005 ORGLA03G0115700 EPlOGLG00000018367 EPlOGLG00000004984 EPlOGLG00000015090 EPlOGLG00000018166 EPlOGLG00000037315 EPlOGLG00000023707 ORGLA11G0021900 EPlOGLG00000010344 EPlOGLG00000021615 EPlOGLG00000034584 EPlOGLG00000003423 ORGLA09G0021100
EPlOGLG00000003325 EPlOGLG00000006455 ORGLA01G0106300 EPlOGLG00000011324 EPlOGLG00000028105 EPlOGLG00000007619 EPlOGLG00000036705 EPlOGLG00000010345 EPlOGLG00000003475 ORGLA04G0073200 EPlOGLG00000026872 EPlOGLG00000018383 ORGLA12G0191600 EPlOGLG00000024671 EPlOGLG00000005290 ORGLA05G0043600 ORGLA11G0115600 ORGLA05G0124000 ORGLA06G0160000 ORGLA12G0093900 EPlOGLG00000005743 EPlOGLG00000004875 ORGLA05G0248200 EPlOGLG00000006212 ORGLA07G0133100
ORGLA08G0202600 EPlOGLG00000010687 EPlOGLG00000039135 EPlOGLG00000025120 EPlOGLG00000003186 ORGLA01G0295600 EPlOGLG00000026152 EPlOGLG00000029070 EPlOGLG00000033552 EPlOGLG00000011473 ORGLA06G0225700 EPlOGLG00000010888 ORGLA12G0053300 EPlOGLG00000032995 EPlOGLG00000002142 EPlOGLG00000012767 EPlOGLG00000026306 EPlOGLG00000005788 EPlOGLG00000003387 ORGLA02G0060300 ORGLA02G0315100 EPlOGLG00000023478 ORGLA01G0116600 EPlOGLG00000034863 EPlOGLG00000035803
ORGLA02G0095200 ORGLA05G0235300 EPlOGLG00000030082 EPlOGLG00000007405 EPlOGLG00000004721 EPlOGLG00000003476 EPlOGLG00000015179 ORGLA07G0152200 EPlOGLG00000003246 ORGLA01G0046700 EPlOGLG00000041168 EPlOGLG00000032838 EPlOGLG00000028052 EPlOGLG00000031919 EPlOGLG00000013216 ORGLA12G0047400 EPlOGLG00000001155 EPlOGLG00000017754 EPlOGLG00000041049 EPlOGLG00000005185 EPlOGLG00000026988 EPlOGLG00000017887 EPlOGLG00000017073 EPlOGLG00000001900 EPlOGLG00000004527
EPlOGLG00000009056 ORGLA02G0219300 EPlOGLG00000013894 ORGLA01G0105500 EPlOGLG00000004098 EPlOGLG00000003427 EPlOGLG00000003242 EPlOGLG00000004029 ORGLA02G0040700 ORGLA05G0078000 EPlOGLG00000007645 EPlOGLG00000003204 EPlOGLG00000039162 EPlOGLG00000004157 EPlOGLG00000036993 ORGLA01G0101800 ORGLA08G0170100 ORGLA07G0266900 EPlOGLG00000021574 EPlOGLG00000001732 ORGLA06G0178400 EPlOGLG00000026055 ORGLA12G0112700 EPlOGLG00000007399 ORGLA10G0074500
EPlOGLG00000004451 EPlOGLG00000000062 EPlOGLG00000007476 EPlOGLG00000034459 EPlOGLG00000003579 ORGLA09G0179200 ORGLA03G0143300 EPlOGLG00000001982 ORGLA06G0062400 EPlOGLG00000008735 ORGLA11G0145500 EPlOGLG00000012042 EPlOGLG00000024344 EPlOGLG00000003210 ORGLA05G0094800 EPlOGLG00000028232 EPlOGLG00000014653 ORGLA05G0039400 EPlOGLG00000003281 EPlOGLG00000027922 EPlOGLG00000007972 EPlOGLG00000002065 ORGLA05G0016800 EPlOGLG00000002064 EPlOGLG00000003355
EPlOGLG00000008798 EPlOGLG00000009319 EPlOGLG00000024429 EPlOGLG00000026637 EPlOGLG00000003618 ORGLA02G0076200 EPlOGLG00000039241 EPlOGLG00000006431 ORGLA09G0044200 ORGLA05G0170500 ORGLA01G0171400 EPlOGLG00000012408 EPlOGLG00000035023 EPlOGLG00000003412 EPlOGLG00000024999 EPlOGLG00000014966 EPlOGLG00000033016 EPlOGLG00000005042 EPlOGLG00000018156 ORGLA02G0171800 EPlOGLG00000018385 EPlOGLG00000004140 EPlOGLG00000031253 EPlOGLG00000005900 EPlOGLG00000003882
EPlOGLG00000030397 EPlOGLG00000031212 ORGLA11G0143900 EPlOGLG00000037937 EPlOGLG00000017232 ORGLA07G0087800 EPlOGLG00000001325 EPlOGLG00000029322 ORGLA06G0230800 EPlOGLG00000007634 ORGLA11G0186100 EPlOGLG00000030049 EPlOGLG00000021429 ORGLA05G0230500 EPlOGLG00000004033 EPlOGLG00000026220 EPlOGLG00000004158 EPlOGLG00000004134 EPlOGLG00000016997 ORGLA11G0071900 EPlOGLG00000021562 EPlOGLG00000028126 EPlOGLG00000039309 ORGLA03G0195700 EPlOGLG00000014085
ORGLA09G0165900 ORGLA12G0122700 EPlOGLG00000003205 EPlOGLG00000010741 EPlOGLG00000026576 EPlOGLG00000002026 EPlOGLG00000018775 EPlOGLG00000003997 ORGLA04G0150100 ORGLA07G0087400 EPlOGLG00000004114 EPlOGLG00000019110 EPlOGLG00000033421 EPlOGLG00000018070 EPlOGLG00000004045 EPlOGLG00000003320 EPlOGLG00000019073 ORGLA07G0228200 ORGLA06G0124700 EPlOGLG00000000960 EPlOGLG00000000798 ORGLA05G0118500 ORGLA07G0102100 EPlOGLG00000001401 EPlOGLG00000036288
EPlOGLG00000041156 ORGLA11G0092500 EPlOGLG00000003971 ORGLA08G0174000 ORGLA09G0125700 EPlOGLG00000015869 EPlOGLG00000006868 EPlOGLG00000039116 EPlOGLG00000006234 EPlOGLG00000003346 EPlOGLG00000004024 EPlOGLG00000034695 ORGLA12G0038300 EPlOGLG00000003288 EPlOGLG00000020456 ORGLA02G0112100 EPlOGLG00000004125 EPlOGLG00000001429 ORGLA02G0255100 EPlOGLG00000003216 ORGLA04G0183800 EPlOGLG00000013858 EPlOGLG00000005784 EPlOGLG00000003517 ORGLA02G0318900
EPlOGLG00000003866 EPlOGLG00000033395 ORGLA02G0330400 EPlOGLG00000040983 EPlOGLG00000009039 ORGLA03G0115600 ORGLA12G0143500 EPlOGLG00000024236 EPlOGLG00000027594 ORGLA01G0150600 ORGLA03G0215600 ORGLA05G0031500 EPlOGLG00000003890 EPlOGLG00000022987 EPlOGLG00000026892 ORGLA01G0131100 EPlOGLG00000000999 ORGLA03G0330600 EPlOGLG00000039127 ORGLA01G0120800 ORGLA01G0145200 EPlOGLG00000027144 EPlOGLG00000003492 ORGLA01G0266100 EPlOGLG00000003233
EPlOGLG00000039990 EPlOGLG00000016069 EPlOGLG00000008752 ORGLA03G0304000 ORGLA03G0374200 ORGLA03G0102100 EPlOGLG00000032859 ORGLA02G0203100 EPlOGLG00000003924 EPlOGLG00000015333 EPlOGLG00000002824 ORGLA11G0109200 EPlOGLG00000027288 EPlOGLG00000027846 EPlOGLG00000027414 EPlOGLG00000003390 EPlOGLG00000027852 EPlOGLG00000040328 ORGLA02G0049100 ORGLA12G0147900 EPlOGLG00000019788 EPlOGLG00000029980 EPlOGLG00000003394 EPlOGLG00000032148 EPlOGLG00000001922
ORGLA03G0406300 EPlOGLG00000012982 ORGLA06G0278600 ORGLA05G0006900 ORGLA08G0165600 EPlOGLG00000037418 EPlOGLG00000003382 EPlOGLG00000003502 EPlOGLG00000018990 ORGLA01G0335600 EPlOGLG00000031040 EPlOGLG00000011577 EPlOGLG00000034783 EPlOGLG00000003282 EPlOGLG00000002507 ORGLA02G0298500 EPlOGLG00000022058 EPlOGLG00000002734 ORGLA10G0076800 EPlOGLG00000005487 EPlOGLG00000003835 EPlOGLG00000040140 EPlOGLG00000033023 ORGLA12G0093800 EPlOGLG00000006359
ORGLA05G0006200 EPlOGLG00000003339 ORGLA03G0186000 EPlOGLG00000001152 ORGLA01G0143800 ORGLA01G0322700 ORGLA01G0352300 EPlOGLG00000022576 EPlOGLG00000018401 ORGLA11G0052200 EPlOGLG00000003434 EPlOGLG00000022493 EPlOGLG00000006177 ORGLA07G0015600 EPlOGLG00000019804 EPlOGLG00000003406 ORGLA03G0356900 EPlOGLG00000028033 EPlOGLG00000005448 EPlOGLG00000027401 EPlOGLG00000030196 EPlOGLG00000028599 EPlOGLG00000025060 EPlOGLG00000003939 EPlOGLG00000016304
ORGLA03G0126300 ORGLA05G0063000 ORGLA10G0098400 EPlOGLG00000016243 EPlOGLG00000039923 EPlOGLG00000010162 EPlOGLG00000039150 EPlOGLG00000018200 EPlOGLG00000036950 EPlOGLG00000016986 EPlOGLG00000020601 EPlOGLG00000023570 EPlOGLG00000022577 EPlOGLG00000021395 EPlOGLG00000036356 ORGLA03G0341600 ORGLA07G0099900 EPlOGLG00000009901 EPlOGLG00000012335 EPlOGLG00000003275 EPlOGLG00000014060 ORGLA08G0188200 EPlOGLG00000007788 EPlOGLG00000004476 EPlOGLG00000035490
ORGLA05G0049900 EPlOGLG00000004019 EPlOGLG00000024427 EPlOGLG00000034003 ORGLA06G0130900 ORGLA01G0211900 ORGLA05G0012000 ORGLA07G0264300 EPlOGLG00000007242 EPlOGLG00000025300 EPlOGLG00000001141 EPlOGLG00000019104 ORGLA08G0061300 EPlOGLG00000025982 EPlOGLG00000022956 EPlOGLG00000029566 EPlOGLG00000032383 ORGLA02G0296700 EPlOGLG00000021274 ORGLA01G0335700 ORGLA07G0178200 EPlOGLG00000019631 ORGLA03G0223700 ORGLA02G0315000 ORGLA01G0177300
ORGLA11G0197900 EPlOGLG00000001283 EPlOGLG00000031162 EPlOGLG00000034317 EPlOGLG00000027660 ORGLA01G0207300 EPlOGLG00000009490 EPlOGLG00000019376 ORGLA02G0344200 ORGLA02G0302900 EPlOGLG00000038298 EPlOGLG00000021556 EPlOGLG00000031868 ORGLA11G0022500 EPlOGLG00000003962 EPlOGLG00000003869 EPlOGLG00000004102 EPlOGLG00000034119 EPlOGLG00000018199 ORGLA02G0117100 EPlOGLG00000008481 EPlOGLG00000018650 EPlOGLG00000003420 EPlOGLG00000025537 EPlOGLG00000027295
EPlOGLG00000040600 EPlOGLG00000040466 ORGLA03G0197700 EPlOGLG00000013102 EPlOGLG00000021259 ORGLA07G0150200 EPlOGLG00000037648 EPlOGLG00000040589 EPlOGLG00000006203 ORGLA06G0201100 ORGLA01G0092800 ORGLA11G0124800 EPlOGLG00000031869 EPlOGLG00000003467 EPlOGLG00000025971 EPlOGLG00000015876 EPlOGLG00000003444 EPlOGLG00000033847 EPlOGLG00000017596 EPlOGLG00000017520 EPlOGLG00000019553 EPlOGLG00000008055 ORGLA05G0216300 EPlOGLG00000015209 EPlOGLG00000019222
EPlOGLG00000003377 EPlOGLG00000021657 ORGLA10G0114100 ORGLA11G0187700 ORGLA03G0334300 EPlOGLG00000007617 EPlOGLG00000021319 EPlOGLG00000029055 EPlOGLG00000014562 ORGLA02G0335600 EPlOGLG00000001139 EPlOGLG00000034441 EPlOGLG00000016309 EPlOGLG00000021609 ORGLA09G0155700 EPlOGLG00000019047 EPlOGLG00000003328 ORGLA01G0163500 EPlOGLG00000020307 EPlOGLG00000003983 EPlOGLG00000004162 ORGLA03G0363100 EPlOGLG00000003739 EPlOGLG00000012343 EPlOGLG00000004144
EPlOGLG00000015647 ORGLA05G0085000 EPlOGLG00000027833 EPlOGLG00000028131 EPlOGLG00000010887 ORGLA01G0130700 EPlOGLG00000000969 EPlOGLG00000003348 EPlOGLG00000029610 EPlOGLG00000023241 EPlOGLG00000022705 EPlOGLG00000003279 EPlOGLG00000005585 EPlOGLG00000029385 EPlOGLG00000013762 EPlOGLG00000006756 EPlOGLG00000003938 EPlOGLG00000008850 EPlOGLG00000027771 EPlOGLG00000032394 EPlOGLG00000027735 EPlOGLG00000036226 EPlOGLG00000010321 EPlOGLG00000003277 EPlOGLG00000036801
EPlOGLG00000003709 EPlOGLG00000011102 EPlOGLG00000039132 ORGLA04G0240600 ORGLA04G0243300 EPlOGLG00000004052 ORGLA02G0092700 EPlOGLG00000026033 EPlOGLG00000034981 ORGLA06G0019200 EPlOGLG00000003401 EPlOGLG00000003240 ORGLA05G0219200 EPlOGLG00000003385 EPlOGLG00000008347 EPlOGLG00000035170 EPlOGLG00000000850 EPlOGLG00000009481 EPlOGLG00000026784 EPlOGLG00000014240 EPlOGLG00000034224 EPlOGLG00000004035 EPlOGLG00000018311 EPlOGLG00000003424 ORGLA09G0174800
ORGLA01G0287500 EPlOGLG00000040294 EPlOGLG00000003441 ORGLA05G0062100 EPlOGLG00000036089 EPlOGLG00000003215 ORGLA03G0148800 EPlOGLG00000003303 EPlOGLG00000034037 EPlOGLG00000029723 ORGLA02G0069800 EPlOGLG00000001457 EPlOGLG00000028736 EPlOGLG00000031457 EPlOGLG00000009146 EPlOGLG00000031439 EPlOGLG00000006462 ORGLA01G0132100 EPlOGLG00000000158 EPlOGLG00000028948 ORGLA07G0061700 ORGLA12G0110000 EPlOGLG00000035771 EPlOGLG00000026569 ORGLA08G0022300
ORGLA03G0372800 ORGLA02G0092800 EPlOGLG00000003343 EPlOGLG00000036333 EPlOGLG00000021413 EPlOGLG00000033874 EPlOGLG00000021783 EPlOGLG00000039166 EPlOGLG00000003351 EPlOGLG00000015828 EPlOGLG00000028099 EPlOGLG00000003480 ORGLA12G0042500 EPlOGLG00000003326 EPlOGLG00000037850 EPlOGLG00000006306 ORGLA01G0220000 EPlOGLG00000023567 EPlOGLG00000003192 EPlOGLG00000003336 EPlOGLG00000009720 EPlOGLG00000004129 EPlOGLG00000003198 ORGLA01G0349900 ORGLA05G0141500
EPlOGLG00000029048 EPlOGLG00000025608 ORGLA02G0158300 ORGLA12G0055100 EPlOGLG00000031245 EPlOGLG00000034556 EPlOGLG00000028494 ORGLA10G0139800 ORGLA03G0035600 EPlOGLG00000027549 EPlOGLG00000003365 EPlOGLG00000028306 EPlOGLG00000014340 EPlOGLG00000030026 ORGLA02G0008000 ORGLA05G0012800 ORGLA04G0024200 EPlOGLG00000003260 EPlOGLG00000028587 EPlOGLG00000010830 EPlOGLG00000039121 EPlOGLG00000006179 EPlOGLG00000003532 EPlOGLG00000004198 ORGLA08G0029300
EPlOGLG00000027891 ORGLA01G0258300 EPlOGLG00000004223 EPlOGLG00000009100 EPlOGLG00000035961 ORGLA01G0082200 EPlOGLG00000003235 EPlOGLG00000031926 ORGLA03G0181100 EPlOGLG00000003218 EPlOGLG00000023732 EPlOGLG00000003356 EPlOGLG00000019119 EPlOGLG00000034999 EPlOGLG00000007883 EPlOGLG00000039915 EPlOGLG00000039907 EPlOGLG00000029940 EPlOGLG00000002700 EPlOGLG00000038407 ORGLA02G0189000 EPlOGLG00000003255 EPlOGLG00000026282 EPlOGLG00000037175 EPlOGLG00000002411
ORGLA08G0115700 EPlOGLG00000029939 EPlOGLG00000024004 EPlOGLG00000028376 EPlOGLG00000001681 ORGLA01G0040500 EPlOGLG00000034032 EPlOGLG00000001582 EPlOGLG00000038047 ORGLA08G0109100 EPlOGLG00000003251 EPlOGLG00000012292 EPlOGLG00000003474 EPlOGLG00000006115 ORGLA03G0240300 ORGLA05G0036300 ORGLA04G0057700 EPlOGLG00000001142 ORGLA03G0304500 ORGLA08G0117300 EPlOGLG00000017782 EPlOGLG00000001187 EPlOGLG00000012817 ORGLA04G0134000 EPlOGLG00000008049
ORGLA10G0036800 ORGLA08G0178400 EPlOGLG00000009945 EPlOGLG00000033677 EPlOGLG00000015973 EPlOGLG00000026736 EPlOGLG00000031875 EPlOGLG00000016663 EPlOGLG00000031942 EPlOGLG00000006739 EPlOGLG00000039164 ORGLA11G0136400 ORGLA03G0234800 EPlOGLG00000003188 EPlOGLG00000014609 ORGLA05G0128900 EPlOGLG00000015105 ORGLA09G0111800 EPlOGLG00000016960 EPlOGLG00000017357 EPlOGLG00000005994 EPlOGLG00000011486 ORGLA08G0080800 EPlOGLG00000003409 ORGLA09G0150600
EPlOGLG00000027867 ORGLA10G0061400 EPlOGLG00000034300 EPlOGLG00000037214 EPlOGLG00000003437 EPlOGLG00000010495 ORGLA05G0006800 EPlOGLG00000003217 ORGLA02G0031400 EPlOGLG00000012303 EPlOGLG00000035853 ORGLA01G0339700 EPlOGLG00000017833 EPlOGLG00000009847 ORGLA07G0135900 EPlOGLG00000021392 EPlOGLG00000039145 EPlOGLG00000001079 ORGLA12G0077500 EPlOGLG00000025815 ORGLA01G0287100 EPlOGLG00000003331 ORGLA04G0017900 EPlOGLG00000029469 EPlOGLG00000014094
EPlOGLG00000003290 EPlOGLG00000006503 EPlOGLG00000000228 EPlOGLG00000034318 EPlOGLG00000031951 EPlOGLG00000004090 ORGLA03G0044200 EPlOGLG00000021661 ORGLA06G0193400 ORGLA01G0165000 EPlOGLG00000003432 EPlOGLG00000014283 EPlOGLG00000006007 EPlOGLG00000003375 EPlOGLG00000003354 EPlOGLG00000036323 EPlOGLG00000006481 EPlOGLG00000002047 EPlOGLG00000040199 EPlOGLG00000001566 EPlOGLG00000020580 ORGLA09G0122700 EPlOGLG00000017354 EPlOGLG00000037585 EPlOGLG00000022486
EPlOGLG00000007673 ORGLA11G0042200 ORGLA02G0053900 EPlOGLG00000003415 EPlOGLG00000014491 EPlOGLG00000024735 ORGLA02G0193700 EPlOGLG00000015207 ORGLA03G0167200 EPlOGLG00000013223 EPlOGLG00000027866 ORGLA07G0120700 ORGLA05G0062500 EPlOGLG00000037096 ORGLA10G0102800 ORGLA06G0215700 ORGLA11G0155200 EPlOGLG00000001018 EPlOGLG00000018488 EPlOGLG00000014614 ORGLA08G0137900 EPlOGLG00000003461 EPlOGLG00000003234 EPlOGLG00000034598 EPlOGLG00000016654
EPlOGLG00000003941 ORGLA01G0345500 EPlOGLG00000029628 EPlOGLG00000004014 ORGLA02G0093600 ORGLA12G0148800 EPlOGLG00000024450 EPlOGLG00000025039 EPlOGLG00000003333 EPlOGLG00000022571 EPlOGLG00000032895 EPlOGLG00000002522 EPlOGLG00000022819 EPlOGLG00000031596 ORGLA09G0101100 EPlOGLG00000027056 EPlOGLG00000027194 ORGLA06G0228900 EPlOGLG00000009064 EPlOGLG00000005807 EPlOGLG00000023322 EPlOGLG00000004801 ORGLA02G0136000 EPlOGLG00000003237 EPlOGLG00000023849
EPlOGLG00000003220 EPlOGLG00000021210 EPlOGLG00000040726 EPlOGLG00000021430 EPlOGLG00000003324 EPlOGLG00000003203 EPlOGLG00000037645 ORGLA03G0348200 EPlOGLG00000023844 EPlOGLG00000039124 EPlOGLG00000003374 ORGLA06G0218500 EPlOGLG00000024072 EPlOGLG00000007889 EPlOGLG00000034397 EPlOGLG00000004044 ORGLA03G0229000 EPlOGLG00000003329 ORGLA09G0118500 ORGLA11G0017200 EPlOGLG00000003268 EPlOGLG00000003229 EPlOGLG00000015018 ORGLA04G0195100 ORGLA06G0137500
EPlOGLG00000033555 ORGLA10G0086100 ORGLA06G0194200 ORGLA05G0135800 ORGLA12G0087700 EPlOGLG00000004487 EPlOGLG00000039653 EPlOGLG00000003199 ORGLA01G0308700 EPlOGLG00000029749 EPlOGLG00000003185 ORGLA03G0211100 EPlOGLG00000022180 EPlOGLG00000010864 EPlOGLG00000001143 EPlOGLG00000000183 ORGLA12G0073600 EPlOGLG00000011678 ORGLA10G0078500 EPlOGLG00000015198 ORGLA04G0184000 EPlOGLG00000039544 ORGLA01G0412700 EPlOGLG00000014056 EPlOGLG00000006911
EPlOGLG00000009505 ORGLA01G0216900 EPlOGLG00000028083 ORGLA07G0034400 ORGLA08G0159400 EPlOGLG00000006742 ORGLA06G0284900 EPlOGLG00000006174 ORGLA10G0098700 EPlOGLG00000025789 EPlOGLG00000020728 EPlOGLG00000039117 EPlOGLG00000004974 ORGLA01G0255900 EPlOGLG00000010649 ORGLA04G0007300 EPlOGLG00000017947 ORGLA01G0249100 EPlOGLG00000033719 ORGLA04G0077200 EPlOGLG00000026474 EPlOGLG00000025846 EPlOGLG00000029527 EPlOGLG00000009437 EPlOGLG00000003976
EPlOGLG00000014387 EPlOGLG00000003980 EPlOGLG00000006125 ORGLA04G0253300 EPlOGLG00000003991 EPlOGLG00000003803 ORGLA10G0029000 EPlOGLG00000004743 EPlOGLG00000010784 EPlOGLG00000008248 EPlOGLG00000003289 ORGLA03G0002700 ORGLA08G0135900 EPlOGLG00000008422 EPlOGLG00000003244 EPlOGLG00000033521 EPlOGLG00000002783 ORGLA02G0071800 ORGLA03G0013400 EPlOGLG00000010072 EPlOGLG00000003299 EPlOGLG00000003332 EPlOGLG00000003340 ORGLA01G0200200 EPlOGLG00000029298
EPlOGLG00000004080 EPlOGLG00000011913 ORGLA06G0075000 ORGLA08G0215200 EPlOGLG00000012141 EPlOGLG00000021807 EPlOGLG00000005341 ORGLA10G0075800 EPlOGLG00000004291 EPlOGLG00000015324 EPlOGLG00000035559 EPlOGLG00000006703 EPlOGLG00000018310 EPlOGLG00000027855 EPlOGLG00000003824 EPlOGLG00000039141 EPlOGLG00000003269 EPlOGLG00000005891 EPlOGLG00000003393 ORGLA06G0290600 EPlOGLG00000003414 ORGLA02G0237300 EPlOGLG00000003337 ORGLA07G0029900 EPlOGLG00000015526
EPlOGLG00000013094 EPlOGLG00000026828 ORGLA01G0146000 ORGLA11G0083100 EPlOGLG00000003247 ORGLA03G0374800 EPlOGLG00000031008 EPlOGLG00000003259 EPlOGLG00000031727 EPlOGLG00000034509 ORGLA06G0022000 EPlOGLG00000015957 ORGLA06G0144800 EPlOGLG00000030290 EPlOGLG00000003224 EPlOGLG00000032159 EPlOGLG00000002786 EPlOGLG00000039199 EPlOGLG00000026520 EPlOGLG00000030587 EPlOGLG00000003891 EPlOGLG00000021432 ORGLA12G0017900 ORGLA03G0275200 ORGLA03G0166400
